Organism: Thermococcus chitonophagus. Proteins placed by automatic annotation (unreviewed entries).

Sub-pathway: sn-glycerol 3-phosphate from glycerol
Step 1 of 1: glycerol kinase (EC 2.7.1.30). Genes: glpK (A3L04_00290, A0A160VQ84)
  glycerol + ATP = sn-glycerol 3-phosphate + ADP + H(+) [RHEA:21644]

Pathway: glycerol degradation via glycerol kinase pathway (polyol metabolism) in Thermococcus chitonophagus.
